Pathway: Cobalamin transport and metabolism - Sphingobium wenxiniae
KEGG pathway sbd04980
Organism: Sphingobium wenxiniae (Prokaryotes > Bacteria > Alphaproteobacteria > Sphingobium)
Genes are placed on KEGG's reference pathway by orthology. The organism may not use every step.
Class: Organismal Systems > Digestive system

## Interactions and regulation (reference wiring, genes placed by orthology)
ATN00_00190 [MMAB] activates Cob(II)alamin by binding.
Cobamide coenzyme activates ATN00_13165 [MUT].

## Genes
ATN00_00190: cob(I)yrinic acid a c-diamide adenosyltransferase [K00798; EC 2.5.1.17]
ATN00_13165: methylmalonyl-CoA mutase [K01847; EC 5.4.99.2]
ATN00_18410: methionine synthase [K00548; EC 2.1.1.13]
ATN00_18415: 5-methyltetrahydrofolate--homocysteine methyltransferase [K00548; EC 2.1.1.13]
